Protein lipoylation via exogenous pathway in Cercocebus atys

Class: Protein modification. Proteins placed by automatic annotation (unreviewed entries).

Sub-pathway: protein N(6)-(lipoyl)lysine from lipoate
Step 2 of 2: lipoyl amidotransferase (EC 2.3.1.200). Genes: ENSCATG00000004198.1 (A0A2K5KJI3)
  N(6)-[(R)-lipoyl]-L-lysyl-[glycine-cleavage complex H protein] + L-lysyl-[lipoyl-carrier protein] = L-lysyl-[glycine-cleavage complex H protein] + N(6)-[(R)-lipoyl]-L-lysyl-[lipoyl-carrier protein] [RHEA:16413]
  (R)-lipoyl-5'-AMP + L-lysyl-[lipoyl-carrier protein] = N(6)-[(R)-lipoyl]-L-lysyl-[lipoyl-carrier protein] + AMP + 2 H(+) [RHEA:20473]
